# Polycyclic aromatic hydrocarbon degradation - Ralstonia nicotianae
KEGG pathway rnc00624
Organism: Ralstonia nicotianae (Prokaryotes > Bacteria > Betaproteobacteria > Ralstonia)
Derived from the reference map by orthology, which does not show that the pathway is active here.
Class: Metabolism > Xenobiotics biodegradation and metabolism

[Reactions]
3,4-Dihydroxybenzoate => 3-Carboxy-cis,cis-muconate. 3,4-Dihydroxybenzoate + Oxygen <=> 3-Carboxy-cis,cis-muconate (R01631, EC 1.13.11.3). Catalysed by protocatechuate 3,4-dioxygenase, alpha subunit: pcaG (GO999_09140); protocatechuate 3,4-dioxygenase, beta subunit: pcaH (GO999_09145).
Fluorene => Fluoren-9-ol. Fluorene + Oxygen + NADH + H+ <=> Fluoren-9-ol + NAD+ + H2O (R05422, EC 1.14.12.12, 1.14.12.-). Catalysed by naphthalene 1,2-dioxygenase ferredoxin component: GO999_11030; naphthalene 1,2-dioxygenase ferredoxin reductase component: GO999_11015.
Fluorene => (+)-(3S,4R)-cis-3,4-Dihydroxy-3,4-dihydrofluorene. Fluorene + Oxygen + NADH + H+ <=> (+)-(3S,4R)-cis-3,4-Dihydroxy-3,4-dihydrofluorene + NAD+ (R05423, EC 1.14.12.12). Catalysed by naphthalene 1,2-dioxygenase ferredoxin component: GO999_11030; naphthalene 1,2-dioxygenase ferredoxin reductase component: GO999_11015.
Anthracene => Anthracene-cis-1,2-dihydrodiol. Anthracene + Oxygen + NADH + H+ <=> Anthracene-cis-1,2-dihydrodiol + NAD+ (R07704, EC 1.14.12.12). Catalysed by naphthalene 1,2-dioxygenase ferredoxin component: GO999_11030; naphthalene 1,2-dioxygenase ferredoxin reductase component: GO999_11015.
Benzo[a]pyrene => Benzo[a]pyrene-cis-9,10-dihydrodiol. Benzo[a]pyrene + Oxygen + NADH + H+ <=> Benzo[a]pyrene-cis-9,10-dihydrodiol + NAD+ (R09159, EC 1.14.12.12). Catalysed by naphthalene 1,2-dioxygenase ferredoxin component: GO999_11030; naphthalene 1,2-dioxygenase ferredoxin reductase component: GO999_11015.
